Organism: Oryza sativa Kitaake
Source: MapMan bin assignment (PLAZA 5.0)

Multifunctional centrin (2):
OsKitaake10g081200, OsKitaake07g231500

Protein (1):
OsKitaake08g158600

UV-damaged protein (UV-DDB) heterodimer (2):
OsKitaake01g028300, OsKitaake05g285200

MapMan bin: DNA damage response > nucleotide excision repair (NER) > global genome nucleotide excision repair (GG-NER)
Identifier: 14.6.1
Parent bin: DNA damage response > nucleotide excision repair (NER)
Child terms with annotated genes: DNA damage response > nucleotide excision repair (NER) > global genome nucleotide excision repair (GG-NER) > multifunctional centrin (CEN1/2) (2); DNA damage response > nucleotide excision repair (NER) > global genome nucleotide excision repair (GG-NER) > DNA repair protein (XPC) (1); DNA damage response > nucleotide excision repair (NER) > global genome nucleotide excision repair (GG-NER) > UV-damaged DNA-binding protein (UV-DDB) heterodimer (2)
